Pathway: DNA replication - Linepithema humile (Argentine ant)
KEGG pathway lhu03030
Organism: Linepithema humile (Argentine ant) (Eukaryotes > Animals > Insects > Hymenoptera)
The steps and any description are KEGG's general ones. This genome's genes are matched to them by orthology.
Class: Genetic Information Processing > Replication and repair

Genes
- mtSSB (105668756): single-stranded DNA-binding protein, mitochondrial [K03111]
- 105668408: ribonuclease H1-like isoform X1 [K03469; EC 3.1.26.4]
- RpA-70 (105677186): replication protein A 70 kDa DNA-binding subunit [K07466]
- PCNA (105676428): proliferating cell nuclear antigen [K04802]
- Dna2 (105674590): DNA replication ATP-dependent helicase/nuclease DNA2 [K10742; EC 5.6.2.3, 3.1.-.-]
- Fen1 (105678301): flap endonuclease 1 [K04799; EC 3.1.-.-]
- DNAlig1 (105673270): DNA ligase 1 [K10747; EC 6.5.1.1, 6.5.1.6, 6.5.1.7]
- DNApol-alpha180 (105677563): DNA polymerase alpha catalytic subunit isoform X2 [K02320; EC 2.7.7.7]
- DNApol-alpha73 (105677204): DNA polymerase alpha subunit B isoform X1 [K02321]
- DNApol-alpha50 (105678028): DNA primase small subunit [K02684; EC 2.7.7.102]
- 105668534: uncharacterized protein isoform X1 [K02685]
- 105670975: DNA primase large subunit-like [K02685]
- 105671021: DNA primase large subunit-like isoform X1 [K02685]
- DNApol-delta (105668277): DNA polymerase delta catalytic subunit isoform X1 [K02327; EC 2.7.7.7]
- 105675392: DNA polymerase delta subunit 2-like [K02328]
- 105679854: DNA polymerase delta subunit 2-like [K02328]
- 105669168: DNA polymerase delta subunit 3-like [K03504]
- DNApol-epsilon255 (105677922): DNA polymerase epsilon catalytic subunit 1 isoform X1 [K02324; EC 2.7.7.7]
- DNApol-epsilon58 (105679310): DNA polymerase epsilon subunit 2 [K02325; EC 2.7.7.7]
- Chrac-14 (105669228): DNA polymerase epsilon subunit 3 [K02326; EC 2.7.7.7]
- PolE4 (105671464): DNA polymerase epsilon subunit 4 [K03506; EC 2.7.7.7]
- Mcm2 (105668433): DNA replication licensing factor Mcm2 [K02540; EC 5.6.2.3]
- Mcm3 (105670726): DNA replication licensing factor Mcm3 [K02541; EC 5.6.2.3]
- dpa (105677750): DNA replication licensing factor MCM4 [K02212; EC 5.6.2.3]
- Mcm5 (105676517): DNA replication licensing factor Mcm5 [K02209; EC 5.6.2.3]
- Mcm6 (105671765): DNA replication licensing factor Mcm6 [K02542; EC 5.6.2.3]
- Mcm7 (105671599): DNA replication licensing factor Mcm7 [K02210; EC 5.6.2.3]
- 136999937: replication protein A 32 kDa subunit-like [K10739]
- Gnf1 (105677664): replication factor C subunit 1 [K10754]
- RfC4 (105668804): replication factor C subunit 2 [K10755]
- 105676730: replication factor C subunit 4 [K10755]
- RfC38 (105669423): replication factor C subunit 3 [K10756]
- RfC3 (105671026): replication factor C subunit 5 [K10756]
- 105672012: ribonuclease H2 subunit A [K10743; EC 3.1.26.4]
- 105674601: ribonuclease H2 subunit B [K10744]
